Riboflavin biosynthesis in Brevibacterium mcbrellneri ATCC 49030

Class: Cofactor biosynthesis. Proteins placed by automatic annotation (unreviewed entries).

Sub-pathway: 2-hydroxy-3-oxobutyl phosphate from D-ribulose 5-phosphate
Step 1 of 1: 3,4-dihydroxy-2-butanone-4-phosphate synthase (EC 4.1.99.12); GTP cyclohydrolase II (EC 3.5.4.25). Genes: ribB (HMPREF0183_0788, D4YLH8)
  D-ribulose 5-phosphate = (2S)-2-hydroxy-3-oxobutyl phosphate + formate + H(+) [RHEA:18457]
  GTP + 4 H2O = 2,5-diamino-6-hydroxy-4-(5-phosphoribosylamino)-pyrimidine + formate + 2 phosphate + 3 H(+) [RHEA:23704]

Sub-pathway: 5-amino-6-(D-ribitylamino)uracil from GTP
Step 2 of 4: diaminohydroxyphosphoribosylaminopyrimidine deaminase (EC 3.5.4.26); 5-amino-6-(5-phosphoribosylamino)uracil reductase (EC 1.1.1.193). Genes: ribD (HMPREF0183_0786, D4YLH6)
  2,5-diamino-6-hydroxy-4-(5-phosphoribosylamino)-pyrimidine + H2O + H(+) = 5-amino-6-(5-phospho-D-ribosylamino)uracil + NH4(+) [RHEA:21868]
  5-amino-6-(5-phospho-D-ribitylamino)uracil + NADP(+) = 5-amino-6-(5-phospho-D-ribosylamino)uracil + NADPH + H(+) [RHEA:17845]

Sub-pathway: riboflavin from 2-hydroxy-3-oxobutyl phosphate and 5-amino-6-(D-ribitylamino)uracil
Step 1 of 2: 6,7-dimethyl-8-ribityllumazine synthase (EC 2.5.1.78). Genes: ribH (HMPREF0183_0789, D4YLH9)
  (2S)-2-hydroxy-3-oxobutyl phosphate + 5-amino-6-(D-ribitylamino)uracil = 6,7-dimethyl-8-(1-D-ribityl)lumazine + phosphate + 2 H2O + H(+) [RHEA:26152]
